Valine, leucine and isoleucine degradation in Herbaspirillum hiltneri N3
Subsystem of EMBL GEMs Herbaspirillum hiltneri N3, a genome-scale metabolic model of Herbaspirillum hiltneri N3. It holds 4 reactions and 4 genes.
The model file names no subsystems; reactions are grouped by the subsystem or pathway that their identifiers have in BiGG, VMH, KEGG or MetaCyc, so a group may be only a fragment of its pathway.

1. 3-hydroxyacyl-CoA dehydratase (3-hydroxyisobutyryl-CoA) (mitochondria) (ECOAH12), EC 4.2.1.17
   H2O + 2-Methylprop-2-enoyl-CoA -> (S)-3-Hydroxyisobutyryl-CoA  (cytosol)

2. 2 Methylprop 2 enoyl CoA  2 Methylbut 2 enoyl CoA (ECOAH9ir), EC 4.2.1.17
   H2O + Trans-2-Methylbut-2-enoyl-CoA <-> (S)-3-Hydroxy-2-methylbutyryl-CoA  (cytosol)
   Genes: WP_053197886.1

3. 3 hydroxyacyl CoA dehydrogenase  2 Methylacetoacetyl CoA (HACD9), EC 1.1.1.35
   Nicotinamide adenine dinucleotide + (S)-3-Hydroxy-2-methylbutyryl-CoA <-> H+ + Nicotinamide adenine dinucleotide - reduced + 2-Methyl-3-acetoacetyl-CoA  (cytosol)
   Genes: WP_053200530.1

4. 2-Methylacetyl-CoA thiolase (MACCOAT), EC 2.3.1.9
   Coenzyme A + 2-Methyl-3-acetoacetyl-CoA -> Acetyl-CoA + Propanoyl-CoA  (cytosol)
   Genes: WP_053200527.1 or WP_053200537.1